L-leucine biosynthesis in Hydrogenobacter thermophilus TK-6

Class: Amino-acid biosynthesis. Proteins placed by automatic annotation (unreviewed entries).

Sub-pathway: L-leucine from 3-methyl-2-oxobutanoate
Step 1 of 4: 2-isopropylmalate synthase (EC 2.3.3.13). Genes: leuA (HTH_0813, D3DHH1)
  3-methyl-2-oxobutanoate + acetyl-CoA + H2O = (2S)-2-isopropylmalate + CoA + H(+) [RHEA:21524]
Step 2 of 4: 3-isopropylmalate dehydratase (EC 4.2.1.33). Genes: leuD (HTH_0690, D3DH48), leuC (HTH_1902, D3DKJ4)
  (2R,3S)-3-isopropylmalate = (2S)-2-isopropylmalate [RHEA:32287]
Step 3 of 4: 3-isopropylmalate dehydrogenase (EC 1.1.1.85). Genes: leuB (HTH_1526, D3DJH3)
  (2R,3S)-3-isopropylmalate + NAD(+) = 4-methyl-2-oxopentanoate + CO2 + NADH [RHEA:32271]
Step 4 of 4: branched-chain-amino-acid transaminase (EC 2.6.1.42). Genes: ilvE (HTH_0234, D3DFU9)
  L-isoleucine + 2-oxoglutarate = (S)-3-methyl-2-oxopentanoate + L-glutamate [RHEA:24801]
  L-valine + 2-oxoglutarate = 3-methyl-2-oxobutanoate + L-glutamate [RHEA:24813]
  L-leucine + 2-oxoglutarate = 4-methyl-2-oxopentanoate + L-glutamate [RHEA:18321]
